EMBL GEMs Gordonia malaquae NBRC 108250: Alanine and Aspartate Metabolism
Organism: Gordonia malaquae NBRC 108250
7 reactions and 10 genes.
The model file names no subsystems; reactions are grouped by the subsystem or pathway that their identifiers have in BiGG, VMH, KEGG or MetaCyc, so a group may be only a fragment of its pathway.

1. Alanine racemase, EC 5.1.1.1
   L-Alanine <-> D-Alanine  (cytosol)
   Genes: WP_040520160.1

2. D-Amino acid dehydrogenase, EC 1.4.99.1
   D-Alanine + FAD + H2O -> FADH2 + Ammonium + Pyruvate  (cytosol)
   Genes: WP_008381328.1

3. L-alanine transaminase, EC 2.6.1.2
   2-Oxoglutarate + L-Alanine <-> L-Glutamate + Pyruvate  (cytosol)
   Genes: WP_008375968.1 or WP_008380721.1

4. Aspartate transaminase, EC 2.6.1.1
   2-Oxoglutarate + L-Aspartate <-> L-Glutamate + Oxaloacetate  (cytosol)
   Genes: WP_008375870.1 or WP_008379147.1 or WP_008380784.1

5. L-asparaginase, EC 3.5.1.38
   L-Asparagine + H2O -> L-Aspartate + Ammonium  (cytosol)
   Genes: WP_008376726.1

6. Asparagine synthase (glutamine-hydrolysing), EC 6.3.5.4
   L-Aspartate + ATP + L-Glutamine + H2O -> AMP + L-Asparagine + L-Glutamate + H+ + Diphosphate  (cytosol)
   Genes: WP_008376810.1

7. L-aspartate oxidase, EC 1.4.3.2
   L-Aspartate + H2O + O2 -> Hydrogen peroxide + Ammonium + Oxaloacetate  (cytosol)
   Genes: WP_008377012.1